A KEGG organism pathway
Organism: Lagenorhynchus albirostris (white-beaked dolphin) (Eukaryotes > Animals > Mammals > Artiodactyla)
The steps and any description are KEGG's general ones. This genome's genes are matched to them by orthology.

Genes
* POLR1A (132531074): DNA-directed RNA polymerase I subunit RPA1 [K02999; EC 2.7.7.6]
* POLR1H (132527552): DNA-directed RNA polymerase I subunit RPA12 [K03000]
* POLR1B (132531943): DNA-directed RNA polymerase I subunit RPA2 [K03002; EC 2.7.7.6]
* POLR1F (132524287): DNA-directed RNA polymerase I subunit RPA43 [K03004]
* POLR1E (132522844): DNA-directed RNA polymerase I subunit RPA49 [K03005]
* POLR2A (132510680): DNA-directed RNA polymerase II subunit RPB1 [K03006; EC 2.7.7.6]
* POLR2L (132525505): DNA-directed RNA polymerases I, II, and III subunit RPABC5 [K03007]
* POLR2J (132506378): DNA-directed RNA polymerase II subunit RPB11 [K03008]
* POLR2K (132507827): DNA-directed RNA polymerases I, II, and III subunit RPABC4 [K03009]
* 132520515: DNA-directed RNA polymerases I, II, and III subunit RPABC4 [K03009]
* POLR2B (132519816): DNA-directed RNA polymerase II subunit RPB2 [K03010; EC 2.7.7.6]
* POLR2C (132509590): DNA-directed RNA polymerase II subunit RPB3 [K03011]
* POLR2D (132522435): DNA-directed RNA polymerase II subunit RPB4 [K03012]
* POLR2E (132517844): DNA-directed RNA polymerases I, II, and III subunit RPABC1 [K03013]
* POLR2F (132528986): DNA-directed RNA polymerases I, II, and III subunit RPABC2 [K03014]
* POLR2G (132525127): DNA-directed RNA polymerase II subunit RPB7 [K03015]
* POLR2H (132521050): DNA-directed RNA polymerases I, II, and III subunit RPABC3 [K03016]
* POLR2I (132509510): DNA-directed RNA polymerase II subunit RPB9 [K03017]
* POLR3A (132506909): DNA-directed RNA polymerase III subunit RPC1 [K03018; EC 2.7.7.6]
* POLR3K (132504893): DNA-directed RNA polymerase III subunit RPC11 [K03019]
* POLR1D (132508620): DNA-directed RNA polymerases I and III subunit RPAC2 [K03020]
* POLR3B (132528776): DNA-directed RNA polymerase III subunit RPC2 [K03021; EC 2.7.7.6]
* POLR3H (132528664): DNA-directed RNA polymerase III subunit RPC8 [K03022]
* POLR3C (132514442): DNA-directed RNA polymerase III subunit RPC3 [K03023]
* POLR3GL (132514433): DNA-directed RNA polymerase III subunit RPC7 [K03024]
* POLR3G (132518146): DNA-directed RNA polymerase III subunit RPC7 [K03024]
* POLR3F (132504870): DNA-directed RNA polymerase III subunit RPC6 [K03025]
* POLR3D (132523844): DNA-directed RNA polymerase III subunit RPC4 [K03026]
* POLR1C (132527368): DNA-directed RNA polymerases I and III subunit RPAC1 [K03027]
* POLR3E (132504824): DNA-directed RNA polymerase III subunit RPC5 [K14721]
* POLR2M (132521284): DNA-directed RNA polymerase II subunit GRINL1A [K21987]
* CRCP (132505233): DNA-directed RNA polymerase III subunit RPC9 [K25304]
* POLR1G (132509881): DNA-directed RNA polymerase I subunit RPA34 [K25436]

The pathway described above: RNA polymerase - Lagenorhynchus albirostris (white-beaked dolphin)
KEGG pathway lalb03020
Class: Genetic Information Processing > Transcription
